DNA damage response > mismatch repair (MMR) > MSH2-x mismatch repair heterodimer components > component MSH2
Arabidopsis thaliana, MapMan bin assignment (PLAZA 5.0)

Identifier: 14.7.1.1
Parent bin: DNA damage response > mismatch repair (MMR) > MSH2-x mismatch repair heterodimer components

Genes assigned to this bin (1):
- MSH2 (MUTS homolog 2)
